7,8-dihydroneopterin triphosphate biosynthesis in Trinickia caryophylli

Class: Cofactor biosynthesis. Proteins placed by automatic annotation (unreviewed entries).

Sub-pathway: 7,8-dihydroneopterin triphosphate from GTP
Step 1 of 1: GTP cyclohydrolase I (EC 3.5.4.16). Genes: folE2 (SAMN06295900_105339, A0A1X7EGN8), folE (SAMN06295900_11050, A0A1X7FMY6)
  GTP + H2O = 7,8-dihydroneopterin 3'-triphosphate + formate + H(+) [RHEA:17473]
